Pathway: Other glycan degradation - Desulfitobacterium dichloroeliminans
KEGG pathway ddl00511
Organism: Desulfitobacterium dichloroeliminans (Prokaryotes > Bacteria > Clostridia > Desulfitobacterium)
Projected from a reference pathway through KEGG orthologs, so not all of it need apply to this organism.
Class: Metabolism > Glycan biosynthesis and metabolism

## Genes
  Desdi_2819: beta-galactosidase/beta-glucuronidase [K01190; EC 3.2.1.23]
